Pathway: Nucleocytoplasmic transport - Oxyplasma meridianum
KEGG pathway omr03013
Organism: Oxyplasma meridianum (Prokaryotes > Archaea > Thermoplasmatota > Oxyplasma)
The steps and any description are KEGG's general ones. This genome's genes are matched to them by orthology.
Only part of this genome's gene assignments is listed here.
Class: Genetic Information Processing > Translation

The exchange of molecules between the nucleus and cytoplasm is mediated through nuclear pore complexes (NPCs) embedded in the nuclear envelope. The NPC is composed of highly conserved, distinct structural modules: the inner pore ring, the cytoplasmic and nuclear rings as well as the cytoplasmic filaments and the nuclear basket. Nuclear transport receptors (e.g. importins and exportins) mediate translocation of cargos through the NPC. Cargo proteins harbouring a nuclear export signal (NES) bind to exportins and Ran-GTP to form an export complex in the nucleoplasm. Nuclear export of bulk mRNA is provided by the non-karyopherin transport proteins TAP-p15 in a Ran-GTP-independent manner. Several EJC factors are known to function in mRNA export.

## Genes
- tuf (OXIME_000988): elongation factor 1-alpha [K03231]
